# beta-Alanine metabolism - Thermaerobacter composti
KEGG pathway tcp00410
Organism: Thermaerobacter composti (Prokaryotes > Bacteria > Clostridia > Thermaerobacter)
Projected from a reference pathway through KEGG orthologs, so not all of it need apply to this organism.
Only part of this genome's gene assignments is listed here.
Class: Metabolism > Metabolism of other amino acids

Reactions
  Propanoyl-CoA <=> Propenoyl-CoA. Electron-transferring flavoprotein + Propanoyl-CoA <=> Reduced electron-transferring flavoprotein + Propenoyl-CoA (R04432, EC 1.3.8.1). Catalysed by butyryl-CoA dehydrogenase: Q5761_06425.
  Propenoyl-CoA <=> 3-Hydroxypropionyl-CoA. 3-Hydroxypropionyl-CoA <=> Propenoyl-CoA + H2O (R03045, EC 4.2.1.17). Catalysed by enoyl-CoA hydratase: Q5761_07170.
  beta-Alanine <=> 3-Oxopropanoate. beta-Alanine + 2-Oxoglutarate <=> 3-Oxopropanoate + L-Glutamate (R00908, EC 2.6.1.19). Catalysed by 4-aminobutyrate aminotransferase / (S)-3-amino-2-methylpropionate transaminase / 5-aminovalerate transaminase: gabT (Q5761_12145).
  beta-Alanine => Pantothenate. ATP + (R)-Pantoate + beta-Alanine <=> AMP + Diphosphate + Pantothenate (R02473, EC 6.3.2.1). Catalysed by pantoate--beta-alanine ligase: panC (Q5761_01680).
  L-Aspartate => beta-Alanine. L-Aspartate <=> beta-Alanine + CO2 (R00489, EC 4.1.1.11). Catalysed by aspartate 1-decarboxylase: Q5761_03665.
  5,6-Dihydrouracil <=> 3-Ureidopropionate. 5,6-Dihydrouracil + H2O <=> 3-Ureidopropionate (R02269, EC 3.5.2.2). Catalysed by dihydropyrimidinase: Q5761_09125.
  3-Aminopropanal => beta-Alanine. 3-Aminopropanal + NAD+ + H2O <=> beta-Alanine + NADH + H+ (R00904, EC 1.2.1.3). Catalysed by aldehyde dehydrogenase (NAD+): Q5761_07790.
  4-Aminobutyraldehyde => 4-Aminobutanoate. 4-Aminobutyraldehyde + NAD+ + H2O <=> 4-Aminobutanoate + NADH + H+ (R02549, EC 1.2.1.3). Catalysed by aldehyde dehydrogenase (NAD+): Q5761_07790.
